Chromatin organisation > post-translational histone modification > PRC1 bifunctional histone ubiquitination and methylation reader complex > associated factors > methylation reader (SHL/EBS)
Musa acuminata, MapMan bin assignment (PLAZA 5.0)

Identifier: 12.3.6.2.1
Parent bin: Chromatin organisation > post-translational histone modification > PRC1 bifunctional histone ubiquitination and methylation reader complex > associated factors

Genes assigned to this bin (7):
Ma09_g25930, Ma10_g06550, Ma07_g02210, Ma04_g11360, Ma02_g20510, Ma08_g23330, Ma03_g07960
